Pathway: Metabolism of xenobiotics by cytochrome P450 - Crocodylus porosus (Australian saltwater crocodile)
KEGG pathway cpoo00980
Organism: Crocodylus porosus (Australian saltwater crocodile) (Eukaryotes > Animals > Reptiles > Crocodylia)
The steps and any description are KEGG's general ones. This genome's genes are matched to them by orthology.
Class: Metabolism > Xenobiotics biodegradation and metabolism

Reactions:
- (1R,2S)-Naphthalene 1,2-oxide => (1R)-Hydroxy-(2R)-glutathionyl-1,2-dihydronaphthalene. (1R,2S)-Naphthalene 1,2-oxide + Glutathione <=> (1R)-Hydroxy-(2R)-glutathionyl-1,2-dihydronaphthalene (R07002, EC 2.5.1.18). Catalysed by glutathione S-transferase: MGST2 (109309620), MGST1 (109316421), GSTO1 (109324102), 109317541, 109317542, 109311723, 109311725, 109311726, 109311727, 109311728, 109312819, GSTT2B (109312820), MGST3 (109307136); prostaglandin-H2 D-isomerase / glutathione transferase: HPGDS (109322344).
- (1R,2S)-Naphthalene 1,2-oxide => 1,2-Dihydronaphthalene-1,2-diol. (1R,2S)-Naphthalene 1,2-oxide + H2O <=> 1,2-Dihydronaphthalene-1,2-diol (R07013, EC 3.3.2.9). Catalysed by microsomal epoxide hydrolase: EPHX1 (109319775), 109319862.
- 1,2-Dihydronaphthalene-1,2-diol => Naphthalene-1,2-diol. 1,2-Dihydronaphthalene-1,2-diol + NADP+ <=> Naphthalene-1,2-diol + NADPH + H+ (R07015, EC 1.3.1.20). Catalysed by dihydrodiol dehydrogenase / D-xylose 1-dehydrogenase (NADP): DHDH (109320820).
- (1S,2R)-Naphthalene 1,2-oxide => (1R)-Glutathionyl-(2R)-hydroxy-1,2-dihydronaphthalene. (1S,2R)-Naphthalene 1,2-oxide + Glutathione <=> (1R)-Glutathionyl-(2R)-hydroxy-1,2-dihydronaphthalene (R07003, EC 2.5.1.18). Catalysed by glutathione S-transferase: MGST2, MGST1, GSTO1, 109317541, 109317542, 109311723, 109311725, 109311726, 109311727, 109311728, 109312819, GSTT2B, MGST3; prostaglandin-H2 D-isomerase / glutathione transferase: HPGDS.
- (1S,2R)-Naphthalene 1,2-oxide => (1S)-Hydroxy-(2S)-glutathionyl-1,2-dihydronaphthalene. (1S,2R)-Naphthalene 1,2-oxide + Glutathione <=> (1S)-Hydroxy-(2S)-glutathionyl-1,2-dihydronaphthalene (R07004, EC 2.5.1.18). Catalysed by glutathione S-transferase: MGST2, MGST1, GSTO1, 109317541, 109317542, 109311723, 109311725, 109311726, 109311727, 109311728, 109312819, GSTT2B, MGST3; prostaglandin-H2 D-isomerase / glutathione transferase: HPGDS.
- (1S,2R)-Naphthalene 1,2-oxide => 1,2-Dihydronaphthalene-1,2-diol. (1S,2R)-Naphthalene 1,2-oxide + H2O <=> 1,2-Dihydronaphthalene-1,2-diol (R07014, EC 3.3.2.9). Catalysed by microsomal epoxide hydrolase: EPHX1, 109319862.
- 1-Nitronaphthalene-7,8-oxide => 1-Nitro-7-hydroxy-8-glutathionyl-7,8-dihydronaphthalene. 1-Nitronaphthalene-7,8-oxide + Glutathione <=> 1-Nitro-7-hydroxy-8-glutathionyl-7,8-dihydronaphthalene (R07023, EC 2.5.1.18). Catalysed by glutathione S-transferase: MGST2, MGST1, GSTO1, 109317541, 109317542, 109311723, 109311725, 109311726, 109311727, 109311728, 109312819, GSTT2B, MGST3; prostaglandin-H2 D-isomerase / glutathione transferase: HPGDS.
- 1-Nitronaphthalene-7,8-oxide => 1-Nitro-7-glutathionyl-8-hydroxy-7,8-dihydronaphthalene. 1-Nitronaphthalene-7,8-oxide + Glutathione <=> 1-Nitro-7-glutathionyl-8-hydroxy-7,8-dihydronaphthalene (R07024, EC 2.5.1.18). Catalysed by glutathione S-transferase: MGST2, MGST1, GSTO1, 109317541, 109317542, 109311723, 109311725, 109311726, 109311727, 109311728, 109312819, GSTT2B, MGST3; prostaglandin-H2 D-isomerase / glutathione transferase: HPGDS.
- 1-Nitronaphthalene-5,6-oxide => 1-Nitro-5-hydroxy-6-glutathionyl-5,6-dihydronaphthalene. 1-Nitronaphthalene-5,6-oxide + Glutathione <=> 1-Nitro-5-hydroxy-6-glutathionyl-5,6-dihydronaphthalene (R07025, EC 2.5.1.18). Catalysed by glutathione S-transferase: MGST2, MGST1, GSTO1, 109317541, 109317542, 109311723, 109311725, 109311726, 109311727, 109311728, 109312819, GSTT2B, MGST3; prostaglandin-H2 D-isomerase / glutathione transferase: HPGDS.
- 1-Nitronaphthalene-5,6-oxide => 1-Nitro-5-glutathionyl-6-hydroxy-5,6-dihydronaphthalene. 1-Nitronaphthalene-5,6-oxide + Glutathione <=> 1-Nitro-5-glutathionyl-6-hydroxy-5,6-dihydronaphthalene (R07026, EC 2.5.1.18). Catalysed by glutathione S-transferase: MGST2, MGST1, GSTO1, 109317541, 109317542, 109311723, 109311725, 109311726, 109311727, 109311728, 109312819, GSTT2B, MGST3; prostaglandin-H2 D-isomerase / glutathione transferase: HPGDS.
- 1-Nitronaphthalene-5,6-oxide => 1-Nitro-5,6-dihydroxy-dihydronaphthalene. 1-Nitronaphthalene-5,6-oxide + H2O <=> 1-Nitro-5,6-dihydroxy-dihydronaphthalene (R07027, EC 3.3.2.9). Catalysed by microsomal epoxide hydrolase: EPHX1, 109319862.
- Bromobenzene-3,4-oxide => 3,4-Dihydro-3-hydroxy-4-S-glutathionyl bromobenzene. Bromobenzene-3,4-oxide + Glutathione <=> 3,4-Dihydro-3-hydroxy-4-S-glutathionyl bromobenzene (R07069, EC 2.5.1.18). Catalysed by glutathione S-transferase: MGST2, MGST1, GSTO1, 109317541, 109317542, 109311723, 109311725, 109311726, 109311727, 109311728, 109312819, GSTT2B, MGST3; prostaglandin-H2 D-isomerase / glutathione transferase: HPGDS.
- Bromobenzene-3,4-oxide => Bromobenzene-3,4-dihydrodiol. Bromobenzene-3,4-oxide + H2O <=> Bromobenzene-3,4-dihydrodiol (R07071, EC 3.3.2.9). Catalysed by microsomal epoxide hydrolase: EPHX1, 109319862.
- Bromobenzene-2,3-oxide => 2,3-Dihydro-2-S-glutathionyl-3-hydroxy bromobenzene. Bromobenzene-2,3-oxide + Glutathione <=> 2,3-Dihydro-2-S-glutathionyl-3-hydroxy bromobenzene (R07070, EC 2.5.1.18). Catalysed by glutathione S-transferase: MGST2, MGST1, GSTO1, 109317541, 109317542, 109311723, 109311725, 109311726, 109311727, 109311728, 109312819, GSTT2B, MGST3; prostaglandin-H2 D-isomerase / glutathione transferase: HPGDS.
- Bromobenzene-2,3-oxide => Bromobenzene-2,3-dihydrodiol. Bromobenzene-2,3-oxide + H2O <=> Bromobenzene-2,3-dihydrodiol (R07072, EC 3.3.2.9). Catalysed by microsomal epoxide hydrolase: EPHX1, 109319862.
- Benzo[a]pyrene => Benzo[a]pyrene-4,5-oxide + Benzo[a]pyrene-9,10-oxide + Benzo[a]pyrene-7,8-oxide. Benzo[a]pyrene + NADPH + Oxygen + H+ <=> Benzo[a]pyrene-9,10-oxide + NADP+ + H2O (R07079, EC 1.14.14.1). Catalysed by cytochrome P450 family 1 subfamily B1: 109319889.
- Benzo[a]pyrene-7,8-oxide => Benzo[a]pyrene-7,8-dihydrodiol. Benzo[a]pyrene-7,8-oxide + H2O <=> Benzo[a]pyrene-7,8-dihydrodiol (R07082, EC 3.3.2.9). Catalysed by microsomal epoxide hydrolase: EPHX1, 109319862.
- Benzo[a]pyrene-7,8-dihydrodiol => 7,8-Dihydro-7-hydroxy-8-S-glutathionyl-benzo[a]pyrene. Benzo[a]pyrene-7,8-dihydrodiol + Glutathione <=> 7,8-Dihydro-7-hydroxy-8-S-glutathionyl-benzo[a]pyrene + H2O (R07084, EC 2.5.1.18). Catalysed by glutathione S-transferase: MGST2, MGST1, GSTO1, 109317541, 109317542, 109311723, 109311725, 109311726, 109311727, 109311728, 109312819, GSTT2B, MGST3; prostaglandin-H2 D-isomerase / glutathione transferase: HPGDS.
- Benzo[a]pyrene-7,8-dihydrodiol => Benzo[a]pyrene-7,8-dihydrodiol-9,10-oxide. Benzo[a]pyrene-7,8-dihydrodiol + NADPH + Oxygen + H+ <=> Benzo[a]pyrene-7,8-dihydrodiol-9,10-oxide + NADP+ + H2O (R07085, EC 1.14.14.1). Catalysed by cytochrome P450 family 1 subfamily B1: 109319889.
- 9-Hydroxybenzo[a]pyrene => 9-Hydroxybenzo[a]pyrene-4,5-oxide. 9-Hydroxybenzo[a]pyrene + NADPH + Oxygen + H+ <=> 9-Hydroxybenzo[a]pyrene-4,5-oxide + NADP+ + H2O (R07087, EC 1.14.14.1). Catalysed by cytochrome P450 family 1 subfamily B1: 109319889.
- Benzo[a]pyrene-4,5-oxide => 4,5-Dihydro-4-hydroxy-5-S-glutathionyl-benzo[a]pyrene. Benzo[a]pyrene-4,5-oxide + Glutathione <=> 4,5-Dihydro-4-hydroxy-5-S-glutathionyl-benzo[a]pyrene (R07083, EC 2.5.1.18). Catalysed by glutathione S-transferase: MGST2, MGST1, GSTO1, 109317541, 109317542, 109311723, 109311725, 109311726, 109311727, 109311728, 109312819, GSTT2B, MGST3; prostaglandin-H2 D-isomerase / glutathione transferase: HPGDS.
- Benzo[a]pyrene => Benzo[a]pyrene-4,5-oxide + Benzo[a]pyrene-9,10-oxide + Benzo[a]pyrene-7,8-oxide. Benzo[a]pyrene + NADPH + Oxygen + H+ <=> Benzo[a]pyrene-7,8-oxide + NADP+ + H2O (R07080, EC 1.14.14.1). Catalysed by cytochrome P450 family 1 subfamily B1: 109319889.
- Benzo[a]pyrene => Benzo[a]pyrene-4,5-oxide + Benzo[a]pyrene-9,10-oxide + Benzo[a]pyrene-7,8-oxide. Benzo[a]pyrene + NADPH + Oxygen + H+ <=> Benzo[a]pyrene-4,5-oxide + NADP+ + H2O (R07081, EC 1.14.14.1). Catalysed by cytochrome P450 family 1 subfamily B1: 109319889.
- 2,2-Dichloroacetaldehyde => S-(2,2-Dichloro-1-hydroxy)ethyl glutathione. 2,2-Dichloroacetaldehyde + Glutathione <=> S-(2,2-Dichloro-1-hydroxy)ethyl glutathione (R07091, EC 2.5.1.18). Catalysed by glutathione S-transferase: MGST2, MGST1, GSTO1, 109317541, 109317542, 109311723, 109311725, 109311726, 109311727, 109311728, 109312819, GSTT2B, MGST3; prostaglandin-H2 D-isomerase / glutathione transferase: HPGDS.
- 1,1-Dichloroethylene epoxide => 2-(S-Glutathionyl)acetyl chloride. 1,1-Dichloroethylene epoxide + Glutathione <=> 2-(S-Glutathionyl)acetyl chloride + Hydrochloric acid (R07092, EC 2.5.1.18). Catalysed by glutathione S-transferase: MGST2, MGST1, GSTO1, 109317541, 109317542, 109311723, 109311725, 109311726, 109311727, 109311728, 109312819, GSTT2B, MGST3; prostaglandin-H2 D-isomerase / glutathione transferase: HPGDS.
- 2-(S-Glutathionyl)acetyl chloride => 2-(S-Glutathionyl)acetyl glutathione. 2-(S-Glutathionyl)acetyl chloride + Glutathione <=> 2-(S-Glutathionyl)acetyl glutathione + Hydrochloric acid (R07094, EC 2.5.1.18). Catalysed by glutathione S-transferase: MGST2, MGST1, GSTO1, 109317541, 109317542, 109311723, 109311725, 109311726, 109311727, 109311728, 109312819, GSTT2B, MGST3; prostaglandin-H2 D-isomerase / glutathione transferase: HPGDS.
- Chloroacetyl chloride => S-(2-Chloroacetyl)glutathione. Chloroacetyl chloride + Glutathione <=> S-(2-Chloroacetyl)glutathione + Hydrochloric acid (R07093, EC 2.5.1.18). Catalysed by glutathione S-transferase: MGST2, MGST1, GSTO1, 109317541, 109317542, 109311723, 109311725, 109311726, 109311727, 109311728, 109312819, GSTT2B, MGST3; prostaglandin-H2 D-isomerase / glutathione transferase: HPGDS.
- Chloral hydrate => Trichloroacetate. Chloral hydrate + NAD+ <=> Trichloroacetate + NADH + H+ (R07104, EC 1.2.1.5). Catalysed by aldehyde dehydrogenase (NAD(P)+): 109318224, 109318228, 109318229.
- Chloral hydrate => Trichloroethanol. Chloral hydrate + NADH + H+ <=> Trichloroethanol + NAD+ + H2O (R07105, EC 1.1.1.1). Catalysed by S-(hydroxymethyl)glutathione dehydrogenase / alcohol dehydrogenase: 109322082; alcohol dehydrogenase 1/7: 109321865; alcohol dehydrogenase 4: 109322083.
- Trichloroethanol <=> Trichloroethanol glucuronide. Trichloroethanol + UDP-glucuronate <=> Trichloroethanol glucuronide + UDP (R07106, EC 2.4.1.17). Catalysed by glucuronosyltransferase: 109309434, 109322537.
- Trichloroethene => S-(1,2-Dichlorovinyl)glutathione. Trichloroethene + Glutathione <=> S-(1,2-Dichlorovinyl)glutathione + Hydrochloric acid (R07100, EC 2.5.1.18). Catalysed by glutathione S-transferase: MGST2, MGST1, GSTO1, 109317541, 109317542, 109311723, 109311725, 109311726, 109311727, 109311728, 109312819, GSTT2B, MGST3; prostaglandin-H2 D-isomerase / glutathione transferase: HPGDS.
- 2-Bromoacetaldehyde => S-(Formylmethyl)glutathione. 2-Bromoacetaldehyde + Glutathione <=> S-(Formylmethyl)glutathione + Hydrobromic acid (R07116, EC 2.5.1.18). Catalysed by glutathione S-transferase: MGST2, MGST1, GSTO1, 109317541, 109317542, 109311723, 109311725, 109311726, 109311727, 109311728, 109312819, GSTT2B, MGST3; prostaglandin-H2 D-isomerase / glutathione transferase: HPGDS.
- 1,2-Dibromoethane => Glutathione episulfonium ion. 1,2-Dibromoethane + Glutathione + H+ <=> Glutathione episulfonium ion + 2 Hydrobromic acid (R07113, EC 2.5.1.18). Catalysed by glutathione S-transferase: MGST2, MGST1, GSTO1, 109317541, 109317542, 109311723, 109311725, 109311726, 109311727, 109311728, 109312819, GSTT2B, MGST3; prostaglandin-H2 D-isomerase / glutathione transferase: HPGDS.
- Aflatoxin B1-exo-8,9-epoxide => Aflatoxin B1exo-8,9-epoxide-GSH. Aflatoxin B1-exo-8,9-epoxide + Glutathione <=> Aflatoxin B1exo-8,9-epoxide-GSH (R09409, EC 2.5.1.18). Catalysed by glutathione S-transferase: MGST2, MGST1, GSTO1, 109317541, 109317542, 109311723, 109311725, 109311726, 109311727, 109311728, 109312819, GSTT2B, MGST3; prostaglandin-H2 D-isomerase / glutathione transferase: HPGDS.
- Aflatoxin B1-exo-8,9-epoxide => Aflatoxin B1 diol. Aflatoxin B1-exo-8,9-epoxide + H2O <=> Aflatoxin B1 diol (R09410, EC 3.3.2.9). Catalysed by microsomal epoxide hydrolase: EPHX1, 109319862.
- Aflatoxin B1 dialdehyde <=> 1,2,3,4-Tetrahydro-alpha,7-dihydroxy-beta-(hydroxymethyl)-9-methoxy-3,4-dioxocyclopenta[c][1]benzopyran-6-propanal (R09412). Catalysed by aflatoxin B1 aldehyde reductase: AKR7A2 (109314356).
- 1,2,3,4-Tetrahydro-alpha,7-dihydroxy-beta-(hydroxymethyl)-9-methoxy-3,4-dioxocyclopenta[c][1]benzopyran-6-propanal <=> 6-[2,3-Dihydroxy-1-(hydroxymethyl)propyl]-1,2-dihydro-7-hydroxy-9-methoxy-cyclopenta[c][1]benzopyran-3,4-dione (R09414). Catalysed by aflatoxin B1 aldehyde reductase: AKR7A2.
- Aflatoxin B1 dialdehyde <=> alpha-(1,2-Dihydroxyethyl)-1,2,3,4-tetrahydro-7-hydroxy-9-methoxy-3,4-dioxocyclopenta[c][1]benzopyran-6-acetaldehyde (R09413). Catalysed by aflatoxin B1 aldehyde reductase: AKR7A2.
- alpha-(1,2-Dihydroxyethyl)-1,2,3,4-tetrahydro-7-hydroxy-9-methoxy-3,4-dioxocyclopenta[c][1]benzopyran-6-acetaldehyde <=> 6-[2,3-Dihydroxy-1-(hydroxymethyl)propyl]-1,2-dihydro-7-hydroxy-9-methoxy-cyclopenta[c][1]benzopyran-3,4-dione (R09415). Catalysed by aflatoxin B1 aldehyde reductase: AKR7A2.
- 7,12-Dimethylbenz[a]anthracene => 1a,11b-Dihydro-4,9-dimethylbenz[a]anthra[3,4-b]oxirene. 7,12-Dimethylbenz[a]anthracene + Oxygen + NADPH + H+ <=> 1a,11b-Dihydro-4,9-dimethylbenz[a]anthra[3,4-b]oxirene + H2O + NADP+ (R09416, EC 1.14.14.1). Catalysed by cytochrome P450 family 1 subfamily B1: 109319889.
- 1a,11b-Dihydro-4,9-dimethylbenz[a]anthra[3,4-b]oxirene => trans-3,4-Dihydro-3,4-dihydroxy-7,12-dimethylbenz[a]anthracene. 1a,11b-Dihydro-4,9-dimethylbenz[a]anthra[3,4-b]oxirene + H2O <=> trans-3,4-Dihydro-3,4-dihydroxy-7,12-dimethylbenz[a]anthracene (R09417, EC 3.3.2.9). Catalysed by microsomal epoxide hydrolase: EPHX1, 109319862.
- trans-3,4-Dihydro-3,4-dihydroxy-7,12-dimethylbenz[a]anthracene => (1aalpha,2beta,3alpha,11calpha)-1a,2,3,11c-Tetrahydro-6,11-dimethylbenzo[6,7]phenanthro[3,4-b]oxirene-2,3-diol. trans-3,4-Dihydro-3,4-dihydroxy-7,12-dimethylbenz[a]anthracene + Oxygen + NADPH + H+ <=> (1aalpha,2beta,3alpha,11calpha)-1a,2,3,11c-Tetrahydro-6,11-dimethylbenzo[6,7]phenanthro[3,4-b]oxirene-2,3-diol + H2O + NADP+ (R09418, EC 1.14.14.1). Catalysed by cytochrome P450 family 1 subfamily B1: 109319889.
- 4-(N-Nitrosomethylamino)-1-(3-pyridyl)-1-butanone => 4-(Methylnitrosamino)-1-(3-pyridyl)-1-butanol. 4-(N-Nitrosomethylamino)-1-(3-pyridyl)-1-butanone + NADPH + H+ <=> 4-(Methylnitrosamino)-1-(3-pyridyl)-1-butanol + NADP+ (R09420, EC 1.1.1.146, 1.1.1.184). Catalysed by carbonyl reductase 1: 109305805; corticosteroid 11-beta-dehydrogenase isozyme 1: 109317894, 109317896, 109320531.
- Links 4-(Methylnitrosamino)-1-(3-pyridyl)-1-butanol and 4-(Methylnitrosamino)-1-(3-pyridyl)-1-butanol glucuronide. 4-(Methylnitrosamino)-1-(3-pyridyl)-1-butanol + UDP-glucuronate <=> 4-(Methylnitrosamino)-1-(3-pyridyl)-1-butanol glucuronide + UDP (R09426, EC 2.4.1.17). Catalysed by glucuronosyltransferase: 109309434, 109322537.
- Links 4-(Methylnitrosamino)-1-(3-pyridyl)-1-butanol and NNAL-N-glucuronide. 4-(Methylnitrosamino)-1-(3-pyridyl)-1-butanol + UDP-glucuronate <=> NNAL-N-glucuronide + UDP (R09427, EC 2.4.1.17). Catalysed by glucuronosyltransferase: 109309434, 109322537.
- 7,12-Dimethylbenz[a]anthracene => 7,12-Dimethylbenz[a]anthracene 5,6-oxide. 7,12-Dimethylbenz[a]anthracene + Oxygen + NADPH + H+ <=> 7,12-Dimethylbenz[a]anthracene 5,6-oxide + H2O + NADP+ (R09442, EC 1.14.14.1). Catalysed by cytochrome P450 family 1 subfamily B1: 109319889.
- 7,12-Dimethylbenz[a]anthracene 5,6-oxide => trans-5,6-Dihydro-5,6-dihydroxy-7,12-dimethylbenz[a]anthracene. 7,12-Dimethylbenz[a]anthracene 5,6-oxide + H2O <=> trans-5,6-Dihydro-5,6-dihydroxy-7,12-dimethylbenz[a]anthracene (R09443, EC 3.3.2.9). Catalysed by microsomal epoxide hydrolase: EPHX1, 109319862.
